MapMan bin: Lipid metabolism > lipid degradation > fatty acid degradation > core beta-oxidation > multifunctional enzyme (MFP)
Species: Sorghum bicolor
Database: MapMan bin assignment (PLAZA 5.0)
Identifier: 5.7.3.2.2
Parent bin: Lipid metabolism > lipid degradation > fatty acid degradation > core beta-oxidation

Genes assigned to this bin (3):
- LOC8059103 (peroxisomal fatty acid beta-oxidation multifunctional protein)
- LOC110433383 (peroxisomal fatty acid beta-oxidation multifunctional protein MFP2)
- LOC8061917 (glyoxysomal fatty acid beta-oxidation multifunctional protein MFP-a)
